Organism: Erithacus rubecula. Proteins placed by automatic annotation (unreviewed entries).

Member: [heparan sulfate]-glucosamine N-sulfotransferase (EC 2.8.2.8). Genes: Ndst1 (ERIRUB_R05805, A0A7K7GZM1)
  alpha-D-glucosaminyl-[heparan sulfate](n) + 3'-phosphoadenylyl sulfate = N-sulfo-alpha-D-glucosaminyl-[heparan sulfate](n) + adenosine 3',5'-bisphosphate + 2 H(+) [RHEA:21980]
Member: protein xylosyltransferase (EC 2.4.2.26). Genes: Xylt2 (ERIRUB_R12028, A0A7K7GKQ4), Xylt1 (ERIRUB_R01731, A0A7K7H474)
  L-seryl-[protein] + UDP-alpha-D-xylose = 3-O-(beta-D-xylosyl)-L-seryl-[protein] + UDP + H(+) [RHEA:50192]
Other members. Genes: Ndst2 (ERIRUB_R04092, A0A7K7G3L2), Ndst4 (ERIRUB_R02362, A0A7K7GWQ8), Ndst3 (ERIRUB_R14145, A0A7K7H3U2)

Pathway: heparan sulfate biosynthesis (glycan metabolism) in Erithacus rubecula.
